Pentose and glucuronate interconversions - Corynebacterium crudilactis
KEGG pathway ccjz00040
Organism: Corynebacterium crudilactis (Prokaryotes > Bacteria > Actinomycetota > Corynebacterium)
The steps and any description are KEGG's general ones. This genome's genes are matched to them by orthology.
Class: Metabolism > Carbohydrate metabolism

## Reactions
* UDP-glucose <=> UDP-glucuronate. UDP-glucose + H2O + 2 NAD+ <=> UDP-glucuronate + 2 NADH + 2 H+ (R00286, EC 1.1.1.22). Catalysed by UDPglucose 6-dehydrogenase: ccrud_02850, ccrud_12840.
* D-Xylulose <=> D-Xylulose 5-phosphate. ATP + D-Xylulose <=> ADP + D-Xylulose 5-phosphate (R01639, EC 2.7.1.17). Catalysed by xylulokinase: ccrud_00625.
* D-Glucose 1-phosphate => UDP-glucose. UTP + D-Glucose 1-phosphate <=> Diphosphate + UDP-glucose (R00289, EC 2.7.7.9). Catalysed by UTP--glucose-1-phosphate uridylyltransferase: ccrud_04355, ccrud_01950.
* D-Glucuronate <=> D-Fructuronate (R01482, EC 5.3.1.12). Catalysed by glucuronate isomerase: ccrud_11150.
* D-Fructuronate <=> D-Mannonate. D-Mannonate + NAD+ <=> D-Fructuronate + NADH + H+ (R02454, EC 1.1.1.57). Catalysed by fructuronate reductase: ccrud_11155.
* D-Galacturonate <=> D-Tagaturonate (R01983, EC 5.3.1.12). Catalysed by glucuronate isomerase: ccrud_11150.
* 2,5-Dioxopentanoate => 2-Oxoglutarate. 2,5-Dioxopentanoate + NADP+ + H2O <=> 2-Oxoglutarate + NADPH + H+ (R00264, EC 1.2.1.26). Catalysed by 2,5-dioxopentanoate dehydrogenase: ccrud_02370.
* D-Ribulose 5-phosphate <=> D-Xylulose 5-phosphate (R01529, EC 5.1.3.1). Catalysed by ribulose-phosphate 3-epimerase: ccrud_07720.
